# ORGLA01G0339000 targets (part 2 of 14)

Organism: Oryza glaberrima
Source: PlantRegMap

Genes with the motif in their promoter, continued:
EPlOGLG00000014605, EPlOGLG00000014610, EPlOGLG00000014635, EPlOGLG00000014648, EPlOGLG00000014663, EPlOGLG00000014671, EPlOGLG00000014673, EPlOGLG00000014679, EPlOGLG00000014703, EPlOGLG00000014705, EPlOGLG00000014706, EPlOGLG00000014743, EPlOGLG00000014745, EPlOGLG00000014775, EPlOGLG00000014784, EPlOGLG00000014795, EPlOGLG00000014801, EPlOGLG00000014806, EPlOGLG00000014823, EPlOGLG00000014833, EPlOGLG00000014845, EPlOGLG00000014847, EPlOGLG00000014856, EPlOGLG00000014867, EPlOGLG00000014874,
EPlOGLG00000014889, EPlOGLG00000014893, EPlOGLG00000014896, EPlOGLG00000014922, EPlOGLG00000014933, EPlOGLG00000014937, EPlOGLG00000014954, EPlOGLG00000014993, EPlOGLG00000014995, EPlOGLG00000015006, EPlOGLG00000015007, EPlOGLG00000015012, EPlOGLG00000015013, EPlOGLG00000015020, EPlOGLG00000015028, EPlOGLG00000015029, EPlOGLG00000015040, EPlOGLG00000015047, EPlOGLG00000015069, EPlOGLG00000015096, EPlOGLG00000015113, EPlOGLG00000015139, EPlOGLG00000015163, EPlOGLG00000015166, EPlOGLG00000015168,
EPlOGLG00000015174, EPlOGLG00000015182, EPlOGLG00000015190, EPlOGLG00000015196, EPlOGLG00000015201, EPlOGLG00000015204, EPlOGLG00000015223, EPlOGLG00000015228, EPlOGLG00000015241, EPlOGLG00000015255, EPlOGLG00000015257, EPlOGLG00000015258, EPlOGLG00000015266, EPlOGLG00000015279, EPlOGLG00000015289, EPlOGLG00000015335, EPlOGLG00000015367, EPlOGLG00000015371, EPlOGLG00000015388, EPlOGLG00000015400, EPlOGLG00000015404, EPlOGLG00000015422, EPlOGLG00000015438, EPlOGLG00000015527, EPlOGLG00000015557,
EPlOGLG00000015572, EPlOGLG00000015578, EPlOGLG00000015580, EPlOGLG00000015582, EPlOGLG00000015585, EPlOGLG00000015591, EPlOGLG00000015617, EPlOGLG00000015645, EPlOGLG00000015662, EPlOGLG00000015667, EPlOGLG00000015672, EPlOGLG00000015686, EPlOGLG00000015690, EPlOGLG00000015699, EPlOGLG00000015739, EPlOGLG00000015753, EPlOGLG00000015760, EPlOGLG00000015762, EPlOGLG00000015768, EPlOGLG00000015793, EPlOGLG00000015801, EPlOGLG00000015805, EPlOGLG00000015816, EPlOGLG00000015826, EPlOGLG00000015841,
EPlOGLG00000015865, EPlOGLG00000015871, EPlOGLG00000015878, EPlOGLG00000015880, EPlOGLG00000015901, EPlOGLG00000015939, EPlOGLG00000015976, EPlOGLG00000015978, EPlOGLG00000015989, EPlOGLG00000015990, EPlOGLG00000015995, EPlOGLG00000016019, EPlOGLG00000016021, EPlOGLG00000016037, EPlOGLG00000016040, EPlOGLG00000016071, EPlOGLG00000016075, EPlOGLG00000016080, EPlOGLG00000016127, EPlOGLG00000016142, EPlOGLG00000016151, EPlOGLG00000016163, EPlOGLG00000016170, EPlOGLG00000016177, EPlOGLG00000016188,
EPlOGLG00000016191, EPlOGLG00000016208, EPlOGLG00000016211, EPlOGLG00000016214, EPlOGLG00000016274, EPlOGLG00000016284, EPlOGLG00000016285, EPlOGLG00000016297, EPlOGLG00000016299, EPlOGLG00000016302, EPlOGLG00000016316, EPlOGLG00000016323, EPlOGLG00000016328, EPlOGLG00000016349, EPlOGLG00000016354, EPlOGLG00000016388, EPlOGLG00000016406, EPlOGLG00000016413, EPlOGLG00000016424, EPlOGLG00000016443, EPlOGLG00000016447, EPlOGLG00000016477, EPlOGLG00000016478, EPlOGLG00000016483, EPlOGLG00000016484,
EPlOGLG00000016485, EPlOGLG00000016516, EPlOGLG00000016527, EPlOGLG00000016532, EPlOGLG00000016543, EPlOGLG00000016544, EPlOGLG00000016548, EPlOGLG00000016569, EPlOGLG00000016576, EPlOGLG00000016577, EPlOGLG00000016580, EPlOGLG00000016582, EPlOGLG00000016600, EPlOGLG00000016605, EPlOGLG00000016644, EPlOGLG00000016645, EPlOGLG00000016659, EPlOGLG00000016677, EPlOGLG00000016684, EPlOGLG00000016703, EPlOGLG00000016713, EPlOGLG00000016718, EPlOGLG00000016721, EPlOGLG00000016736, EPlOGLG00000016737,
EPlOGLG00000016746, EPlOGLG00000016754, EPlOGLG00000016756, EPlOGLG00000016771, EPlOGLG00000016777, EPlOGLG00000016796, EPlOGLG00000016804, EPlOGLG00000016814, EPlOGLG00000016841, EPlOGLG00000016847, EPlOGLG00000016848, EPlOGLG00000016849, EPlOGLG00000016853, EPlOGLG00000016878, EPlOGLG00000016880, EPlOGLG00000016905, EPlOGLG00000016910, EPlOGLG00000016923, EPlOGLG00000016939, EPlOGLG00000016946, EPlOGLG00000016951, EPlOGLG00000016969, EPlOGLG00000016981, EPlOGLG00000016999, EPlOGLG00000017003,
EPlOGLG00000017016, EPlOGLG00000017022, EPlOGLG00000017027, EPlOGLG00000017048, EPlOGLG00000017078, EPlOGLG00000017123, EPlOGLG00000017131, EPlOGLG00000017151, EPlOGLG00000017152, EPlOGLG00000017168, EPlOGLG00000017177, EPlOGLG00000017181, EPlOGLG00000017188, EPlOGLG00000017208, EPlOGLG00000017222, EPlOGLG00000017229, EPlOGLG00000017235, EPlOGLG00000017240, EPlOGLG00000017245, EPlOGLG00000017262, EPlOGLG00000017314, EPlOGLG00000017324, EPlOGLG00000017355, EPlOGLG00000017358, EPlOGLG00000017363,
EPlOGLG00000017380, EPlOGLG00000017388, EPlOGLG00000017408, EPlOGLG00000017421, EPlOGLG00000017440, EPlOGLG00000017448, EPlOGLG00000017479, EPlOGLG00000017481, EPlOGLG00000017485, EPlOGLG00000017497, EPlOGLG00000017519, EPlOGLG00000017529, EPlOGLG00000017537, EPlOGLG00000017575, EPlOGLG00000017582, EPlOGLG00000017592, EPlOGLG00000017594, EPlOGLG00000017598, EPlOGLG00000017613, EPlOGLG00000017629, EPlOGLG00000017630, EPlOGLG00000017638, EPlOGLG00000017651, EPlOGLG00000017680, EPlOGLG00000017703,
EPlOGLG00000017717, EPlOGLG00000017718, EPlOGLG00000017719, EPlOGLG00000017721, EPlOGLG00000017726, EPlOGLG00000017728, EPlOGLG00000017729, EPlOGLG00000017742, EPlOGLG00000017765, EPlOGLG00000017773, EPlOGLG00000017780, EPlOGLG00000017789, EPlOGLG00000017793, EPlOGLG00000017803, EPlOGLG00000017840, EPlOGLG00000017841, EPlOGLG00000017844, EPlOGLG00000017847, EPlOGLG00000017849, EPlOGLG00000017903, EPlOGLG00000017915, EPlOGLG00000017933, EPlOGLG00000017935, EPlOGLG00000017941, EPlOGLG00000017943,
EPlOGLG00000017944, EPlOGLG00000017947, EPlOGLG00000017961, EPlOGLG00000017962, EPlOGLG00000017964, EPlOGLG00000017990, EPlOGLG00000017994, EPlOGLG00000017998, EPlOGLG00000018001, EPlOGLG00000018021, EPlOGLG00000018028, EPlOGLG00000018043, EPlOGLG00000018051, EPlOGLG00000018053, EPlOGLG00000018073, EPlOGLG00000018098, EPlOGLG00000018101, EPlOGLG00000018105, EPlOGLG00000018117, EPlOGLG00000018164, EPlOGLG00000018182, EPlOGLG00000018216, EPlOGLG00000018226, EPlOGLG00000018238, EPlOGLG00000018245,
EPlOGLG00000018261, EPlOGLG00000018274, EPlOGLG00000018289, EPlOGLG00000018294, EPlOGLG00000018300, EPlOGLG00000018309, EPlOGLG00000018312, EPlOGLG00000018325, EPlOGLG00000018330, EPlOGLG00000018361, EPlOGLG00000018377, EPlOGLG00000018395, EPlOGLG00000018402, EPlOGLG00000018427, EPlOGLG00000018439, EPlOGLG00000018444, EPlOGLG00000018448, EPlOGLG00000018449, EPlOGLG00000018450, EPlOGLG00000018451, EPlOGLG00000018454, EPlOGLG00000018455, EPlOGLG00000018459, EPlOGLG00000018470, EPlOGLG00000018475,
EPlOGLG00000018477, EPlOGLG00000018481, EPlOGLG00000018482, EPlOGLG00000018485, EPlOGLG00000018492, EPlOGLG00000018494, EPlOGLG00000018495, EPlOGLG00000018496, EPlOGLG00000018500, EPlOGLG00000018503, EPlOGLG00000018510, EPlOGLG00000018517, EPlOGLG00000018519, EPlOGLG00000018520, EPlOGLG00000018521, EPlOGLG00000018526, EPlOGLG00000018527, EPlOGLG00000018529, EPlOGLG00000018531, EPlOGLG00000018534, EPlOGLG00000018539, EPlOGLG00000018542, EPlOGLG00000018546, EPlOGLG00000018567, EPlOGLG00000018569,
EPlOGLG00000018585, EPlOGLG00000018590, EPlOGLG00000018591, EPlOGLG00000018597, EPlOGLG00000018599, EPlOGLG00000018601, EPlOGLG00000018602, EPlOGLG00000018603, EPlOGLG00000018605, EPlOGLG00000018606, EPlOGLG00000018607, EPlOGLG00000018608, EPlOGLG00000018610, EPlOGLG00000018611, EPlOGLG00000018615, EPlOGLG00000018617, EPlOGLG00000018618, EPlOGLG00000018622, EPlOGLG00000018623, EPlOGLG00000018625, EPlOGLG00000018626, EPlOGLG00000018633, EPlOGLG00000018635, EPlOGLG00000018636, EPlOGLG00000018638,
EPlOGLG00000018639, EPlOGLG00000018640, EPlOGLG00000018643, EPlOGLG00000018644, EPlOGLG00000018645, EPlOGLG00000018647, EPlOGLG00000018648, EPlOGLG00000018658, EPlOGLG00000018663, EPlOGLG00000018669, EPlOGLG00000018680, EPlOGLG00000018684, EPlOGLG00000018686, EPlOGLG00000018692, EPlOGLG00000018697, EPlOGLG00000018699, EPlOGLG00000018703, EPlOGLG00000018704, EPlOGLG00000018705, EPlOGLG00000018710, EPlOGLG00000018727, EPlOGLG00000018745, EPlOGLG00000018746, EPlOGLG00000018759, EPlOGLG00000018763,
EPlOGLG00000018777, EPlOGLG00000018793, EPlOGLG00000018795, EPlOGLG00000018796, EPlOGLG00000018797, EPlOGLG00000018801, EPlOGLG00000018803, EPlOGLG00000018805, EPlOGLG00000018807, EPlOGLG00000018808, EPlOGLG00000018813, EPlOGLG00000018814, EPlOGLG00000018815, EPlOGLG00000018817, EPlOGLG00000018818, EPlOGLG00000018819, EPlOGLG00000018820, EPlOGLG00000018829, EPlOGLG00000018834, EPlOGLG00000018838, EPlOGLG00000018839, EPlOGLG00000018845, EPlOGLG00000018848, EPlOGLG00000018849, EPlOGLG00000018856,
EPlOGLG00000018858, EPlOGLG00000018860, EPlOGLG00000018861, EPlOGLG00000018862, EPlOGLG00000018865, EPlOGLG00000018866, EPlOGLG00000018867, EPlOGLG00000018868, EPlOGLG00000018869, EPlOGLG00000018870, EPlOGLG00000018872, EPlOGLG00000018877, EPlOGLG00000018878, EPlOGLG00000018879, EPlOGLG00000018911, EPlOGLG00000018924, EPlOGLG00000018926, EPlOGLG00000018929, EPlOGLG00000018936, EPlOGLG00000018939, EPlOGLG00000018941, EPlOGLG00000018943, EPlOGLG00000018963, EPlOGLG00000018976, EPlOGLG00000018991,
EPlOGLG00000019003, EPlOGLG00000019015, EPlOGLG00000019024, EPlOGLG00000019029, EPlOGLG00000019043, EPlOGLG00000019048, EPlOGLG00000019056, EPlOGLG00000019058, EPlOGLG00000019062, EPlOGLG00000019068, EPlOGLG00000019069, EPlOGLG00000019071, EPlOGLG00000019072, EPlOGLG00000019092, EPlOGLG00000019093, EPlOGLG00000019100, EPlOGLG00000019103, EPlOGLG00000019114, EPlOGLG00000019115, EPlOGLG00000019117, EPlOGLG00000019120, EPlOGLG00000019121, EPlOGLG00000019122, EPlOGLG00000019123, EPlOGLG00000019131,
EPlOGLG00000019135, EPlOGLG00000019139, EPlOGLG00000019140, EPlOGLG00000019157, EPlOGLG00000019163, EPlOGLG00000019167, EPlOGLG00000019173, EPlOGLG00000019178, EPlOGLG00000019194, EPlOGLG00000019214, EPlOGLG00000019219, EPlOGLG00000019231, EPlOGLG00000019234, EPlOGLG00000019235, EPlOGLG00000019236, EPlOGLG00000019239, EPlOGLG00000019242, EPlOGLG00000019247, EPlOGLG00000019252, EPlOGLG00000019253, EPlOGLG00000019254, EPlOGLG00000019260, EPlOGLG00000019264, EPlOGLG00000019277, EPlOGLG00000019278,
EPlOGLG00000019280, EPlOGLG00000019291, EPlOGLG00000019325, EPlOGLG00000019326, EPlOGLG00000019339, EPlOGLG00000019350, EPlOGLG00000019357, EPlOGLG00000019365, EPlOGLG00000019370, EPlOGLG00000019371, EPlOGLG00000019372, EPlOGLG00000019374, EPlOGLG00000019377, EPlOGLG00000019378, EPlOGLG00000019379, EPlOGLG00000019382, EPlOGLG00000019384, EPlOGLG00000019390, EPlOGLG00000019405, EPlOGLG00000019410, EPlOGLG00000019412, EPlOGLG00000019413, EPlOGLG00000019422, EPlOGLG00000019423, EPlOGLG00000019426,
EPlOGLG00000019436, EPlOGLG00000019453, EPlOGLG00000019454, EPlOGLG00000019472, EPlOGLG00000019477, EPlOGLG00000019480, EPlOGLG00000019487, EPlOGLG00000019494, EPlOGLG00000019497, EPlOGLG00000019505, EPlOGLG00000019520, EPlOGLG00000019532, EPlOGLG00000019538, EPlOGLG00000019540, EPlOGLG00000019544, EPlOGLG00000019546, EPlOGLG00000019549, EPlOGLG00000019559, EPlOGLG00000019571, EPlOGLG00000019577, EPlOGLG00000019583, EPlOGLG00000019591, EPlOGLG00000019595, EPlOGLG00000019615, EPlOGLG00000019625,
EPlOGLG00000019636, EPlOGLG00000019641, EPlOGLG00000019651, EPlOGLG00000019659, EPlOGLG00000019672, EPlOGLG00000019691, EPlOGLG00000019697, EPlOGLG00000019698, EPlOGLG00000019699, EPlOGLG00000019700, EPlOGLG00000019713, EPlOGLG00000019720, EPlOGLG00000019742, EPlOGLG00000019743, EPlOGLG00000019758, EPlOGLG00000019770, EPlOGLG00000019771, EPlOGLG00000019772, EPlOGLG00000019776, EPlOGLG00000019779, EPlOGLG00000019781, EPlOGLG00000019784, EPlOGLG00000019791, EPlOGLG00000019815, EPlOGLG00000019829,
EPlOGLG00000019832, EPlOGLG00000019833, EPlOGLG00000019842, EPlOGLG00000019846, EPlOGLG00000019848, EPlOGLG00000019850, EPlOGLG00000019852, EPlOGLG00000019853, EPlOGLG00000019854, EPlOGLG00000019859, EPlOGLG00000019865, EPlOGLG00000019871, EPlOGLG00000019875, EPlOGLG00000019879, EPlOGLG00000019880, EPlOGLG00000019882, EPlOGLG00000019887, EPlOGLG00000019888, EPlOGLG00000019889, EPlOGLG00000019891, EPlOGLG00000019892, EPlOGLG00000019893, EPlOGLG00000019898, EPlOGLG00000019900, EPlOGLG00000019907,
EPlOGLG00000019908, EPlOGLG00000019909, EPlOGLG00000019910, EPlOGLG00000019913, EPlOGLG00000019916, EPlOGLG00000019918, EPlOGLG00000019925, EPlOGLG00000019932, EPlOGLG00000019934, EPlOGLG00000019936, EPlOGLG00000019939, EPlOGLG00000019940, EPlOGLG00000019945, EPlOGLG00000019949, EPlOGLG00000019953, EPlOGLG00000019954, EPlOGLG00000019955, EPlOGLG00000019956, EPlOGLG00000019959, EPlOGLG00000019962, EPlOGLG00000019965, EPlOGLG00000019966, EPlOGLG00000019967, EPlOGLG00000019968, EPlOGLG00000019971,
EPlOGLG00000019973, EPlOGLG00000019974, EPlOGLG00000019976, EPlOGLG00000019977, EPlOGLG00000019979, EPlOGLG00000019980, EPlOGLG00000019985, EPlOGLG00000019986, EPlOGLG00000019987, EPlOGLG00000019993, EPlOGLG00000019994, EPlOGLG00000019998, EPlOGLG00000019999, EPlOGLG00000020003, EPlOGLG00000020008, EPlOGLG00000020011, EPlOGLG00000020012, EPlOGLG00000020013, EPlOGLG00000020017, EPlOGLG00000020018, EPlOGLG00000020019, EPlOGLG00000020020, EPlOGLG00000020022, EPlOGLG00000020029, EPlOGLG00000020031,
EPlOGLG00000020032, EPlOGLG00000020036, EPlOGLG00000020037, EPlOGLG00000020039, EPlOGLG00000020040, EPlOGLG00000020044, EPlOGLG00000020051, EPlOGLG00000020053, EPlOGLG00000020054, EPlOGLG00000020055, EPlOGLG00000020058, EPlOGLG00000020059, EPlOGLG00000020060, EPlOGLG00000020061, EPlOGLG00000020063, EPlOGLG00000020065, EPlOGLG00000020068, EPlOGLG00000020069, EPlOGLG00000020071, EPlOGLG00000020072, EPlOGLG00000020073, EPlOGLG00000020074, EPlOGLG00000020075, EPlOGLG00000020076, EPlOGLG00000020081,
EPlOGLG00000020082, EPlOGLG00000020084, EPlOGLG00000020091, EPlOGLG00000020094, EPlOGLG00000020099, EPlOGLG00000020100, EPlOGLG00000020105, EPlOGLG00000020107, EPlOGLG00000020110, EPlOGLG00000020113, EPlOGLG00000020114, EPlOGLG00000020115, EPlOGLG00000020116, EPlOGLG00000020119, EPlOGLG00000020121, EPlOGLG00000020124, EPlOGLG00000020125, EPlOGLG00000020130, EPlOGLG00000020137, EPlOGLG00000020144, EPlOGLG00000020153, EPlOGLG00000020156, EPlOGLG00000020158, EPlOGLG00000020160, EPlOGLG00000020162,
EPlOGLG00000020164, EPlOGLG00000020165, EPlOGLG00000020167, EPlOGLG00000020168, EPlOGLG00000020169, EPlOGLG00000020173, EPlOGLG00000020174, EPlOGLG00000020181, EPlOGLG00000020186, EPlOGLG00000020188, EPlOGLG00000020189, EPlOGLG00000020190, EPlOGLG00000020192, EPlOGLG00000020194, EPlOGLG00000020195, EPlOGLG00000020197, EPlOGLG00000020199, EPlOGLG00000020200, EPlOGLG00000020201, EPlOGLG00000020203, EPlOGLG00000020205, EPlOGLG00000020210, EPlOGLG00000020216, EPlOGLG00000020217, EPlOGLG00000020221,
EPlOGLG00000020223, EPlOGLG00000020224, EPlOGLG00000020226, EPlOGLG00000020229, EPlOGLG00000020231, EPlOGLG00000020232, EPlOGLG00000020233, EPlOGLG00000020234, EPlOGLG00000020236, EPlOGLG00000020240, EPlOGLG00000020241, EPlOGLG00000020244, EPlOGLG00000020248, EPlOGLG00000020254, EPlOGLG00000020255, EPlOGLG00000020257, EPlOGLG00000020258, EPlOGLG00000020260, EPlOGLG00000020265, EPlOGLG00000020268, EPlOGLG00000020273, EPlOGLG00000020275, EPlOGLG00000020276, EPlOGLG00000020277, EPlOGLG00000020278,
EPlOGLG00000020279, EPlOGLG00000020280, EPlOGLG00000020282, EPlOGLG00000020285, EPlOGLG00000020286, EPlOGLG00000020287, EPlOGLG00000020289, EPlOGLG00000020290, EPlOGLG00000020291, EPlOGLG00000020293, EPlOGLG00000020294, EPlOGLG00000020296, EPlOGLG00000020299, EPlOGLG00000020302, EPlOGLG00000020315, EPlOGLG00000020316, EPlOGLG00000020321, EPlOGLG00000020324, EPlOGLG00000020327, EPlOGLG00000020333, EPlOGLG00000020339, EPlOGLG00000020343, EPlOGLG00000020375, EPlOGLG00000020383, EPlOGLG00000020392,
EPlOGLG00000020401, EPlOGLG00000020402, EPlOGLG00000020413, EPlOGLG00000020424, EPlOGLG00000020432, EPlOGLG00000020454, EPlOGLG00000020459, EPlOGLG00000020469, EPlOGLG00000020470, EPlOGLG00000020476, EPlOGLG00000020481, EPlOGLG00000020496, EPlOGLG00000020500, EPlOGLG00000020503, EPlOGLG00000020506, EPlOGLG00000020518, EPlOGLG00000020523, EPlOGLG00000020531, EPlOGLG00000020544, EPlOGLG00000020549, EPlOGLG00000020563, EPlOGLG00000020569, EPlOGLG00000020573, EPlOGLG00000020609, EPlOGLG00000020610,
EPlOGLG00000020627, EPlOGLG00000020638, EPlOGLG00000020645, EPlOGLG00000020654, EPlOGLG00000020655, EPlOGLG00000020665, EPlOGLG00000020689, EPlOGLG00000020700, EPlOGLG00000020708, EPlOGLG00000020730, EPlOGLG00000020774, EPlOGLG00000020791, EPlOGLG00000020804, EPlOGLG00000020815, EPlOGLG00000020824, EPlOGLG00000020831, EPlOGLG00000020835, EPlOGLG00000020837, EPlOGLG00000020873, EPlOGLG00000020874, EPlOGLG00000020885, EPlOGLG00000020900, EPlOGLG00000020903, EPlOGLG00000020912, EPlOGLG00000020932,
EPlOGLG00000020937, EPlOGLG00000020942, EPlOGLG00000020943, EPlOGLG00000020955, EPlOGLG00000020959, EPlOGLG00000020961, EPlOGLG00000020967, EPlOGLG00000020974, EPlOGLG00000020979, EPlOGLG00000020985, EPlOGLG00000020988, EPlOGLG00000021002, EPlOGLG00000021028, EPlOGLG00000021031, EPlOGLG00000021037, EPlOGLG00000021053, EPlOGLG00000021057, EPlOGLG00000021098, EPlOGLG00000021102, EPlOGLG00000021113, EPlOGLG00000021118, EPlOGLG00000021124, EPlOGLG00000021141, EPlOGLG00000021144, EPlOGLG00000021146,
EPlOGLG00000021147, EPlOGLG00000021150, EPlOGLG00000021151, EPlOGLG00000021153, EPlOGLG00000021154, EPlOGLG00000021167, EPlOGLG00000021169, EPlOGLG00000021186, EPlOGLG00000021203, EPlOGLG00000021204, EPlOGLG00000021206, EPlOGLG00000021207, EPlOGLG00000021211, EPlOGLG00000021212, EPlOGLG00000021233, EPlOGLG00000021284, EPlOGLG00000021293, EPlOGLG00000021302, EPlOGLG00000021304, EPlOGLG00000021305, EPlOGLG00000021316, EPlOGLG00000021319, EPlOGLG00000021327, EPlOGLG00000021331, EPlOGLG00000021336,
EPlOGLG00000021337, EPlOGLG00000021345, EPlOGLG00000021346, EPlOGLG00000021351, EPlOGLG00000021363, EPlOGLG00000021366, EPlOGLG00000021378, EPlOGLG00000021379, EPlOGLG00000021416, EPlOGLG00000021435, EPlOGLG00000021486, EPlOGLG00000021549, EPlOGLG00000021567, EPlOGLG00000021570, EPlOGLG00000021581, EPlOGLG00000021594, EPlOGLG00000021596, EPlOGLG00000021599, EPlOGLG00000021630, EPlOGLG00000021655, EPlOGLG00000021659, EPlOGLG00000021667, EPlOGLG00000021687, EPlOGLG00000021696, EPlOGLG00000021697,
EPlOGLG00000021707, EPlOGLG00000021714, EPlOGLG00000021722, EPlOGLG00000021761, EPlOGLG00000021764, EPlOGLG00000021784, EPlOGLG00000021787, EPlOGLG00000021788, EPlOGLG00000021812, EPlOGLG00000021826, EPlOGLG00000021881, EPlOGLG00000021896, EPlOGLG00000021899, EPlOGLG00000021919, EPlOGLG00000021946, EPlOGLG00000021964, EPlOGLG00000021971, EPlOGLG00000022000, EPlOGLG00000022016, EPlOGLG00000022041, EPlOGLG00000022060, EPlOGLG00000022068, EPlOGLG00000022078, EPlOGLG00000022102, EPlOGLG00000022108,
EPlOGLG00000022119, EPlOGLG00000022257, EPlOGLG00000022262, EPlOGLG00000022274, EPlOGLG00000022301, EPlOGLG00000022303, EPlOGLG00000022310, EPlOGLG00000022313, EPlOGLG00000022315, EPlOGLG00000022348, EPlOGLG00000022359, EPlOGLG00000022363, EPlOGLG00000022371, EPlOGLG00000022386, EPlOGLG00000022400, EPlOGLG00000022401, EPlOGLG00000022402, EPlOGLG00000022426, EPlOGLG00000022448, EPlOGLG00000022475, EPlOGLG00000022512, EPlOGLG00000022538, EPlOGLG00000022554, EPlOGLG00000022555, EPlOGLG00000022556,
EPlOGLG00000022584, EPlOGLG00000022587, EPlOGLG00000022608, EPlOGLG00000022609, EPlOGLG00000022616, EPlOGLG00000022625, EPlOGLG00000022633, EPlOGLG00000022646, EPlOGLG00000022653, EPlOGLG00000022673, EPlOGLG00000022692, EPlOGLG00000022740, EPlOGLG00000022747, EPlOGLG00000022804, EPlOGLG00000022823, EPlOGLG00000022839, EPlOGLG00000022881, EPlOGLG00000022912, EPlOGLG00000022928, EPlOGLG00000022934, EPlOGLG00000022946, EPlOGLG00000022959, EPlOGLG00000022971, EPlOGLG00000022977, EPlOGLG00000022979,
EPlOGLG00000022985, EPlOGLG00000023033, EPlOGLG00000023038, EPlOGLG00000023045, EPlOGLG00000023049, EPlOGLG00000023067, EPlOGLG00000023070, EPlOGLG00000023095, EPlOGLG00000023104, EPlOGLG00000023108, EPlOGLG00000023113, EPlOGLG00000023123, EPlOGLG00000023131, EPlOGLG00000023176, EPlOGLG00000023190, EPlOGLG00000023209, EPlOGLG00000023218, EPlOGLG00000023332, EPlOGLG00000023403, EPlOGLG00000023418, EPlOGLG00000023438, EPlOGLG00000023440, EPlOGLG00000023444, EPlOGLG00000023446, EPlOGLG00000023457,
EPlOGLG00000023465, EPlOGLG00000023476, EPlOGLG00000023477, EPlOGLG00000023523, EPlOGLG00000023535, EPlOGLG00000023552, EPlOGLG00000023569, EPlOGLG00000023578, EPlOGLG00000023580, EPlOGLG00000023603, EPlOGLG00000023604, EPlOGLG00000023633, EPlOGLG00000023648, EPlOGLG00000023654, EPlOGLG00000023658, EPlOGLG00000023666, EPlOGLG00000023669, EPlOGLG00000023675, EPlOGLG00000023693, EPlOGLG00000023694, EPlOGLG00000023696, EPlOGLG00000023711, EPlOGLG00000023725, EPlOGLG00000023736, EPlOGLG00000023739,
EPlOGLG00000023743, EPlOGLG00000023744, EPlOGLG00000023772, EPlOGLG00000023779, EPlOGLG00000023790, EPlOGLG00000023793, EPlOGLG00000023794, EPlOGLG00000023799, EPlOGLG00000023802, EPlOGLG00000023808, EPlOGLG00000023812, EPlOGLG00000023814, EPlOGLG00000023830, EPlOGLG00000023850, EPlOGLG00000023852, EPlOGLG00000023856, EPlOGLG00000023869, EPlOGLG00000023873, EPlOGLG00000023883, EPlOGLG00000023897, EPlOGLG00000023907, EPlOGLG00000023916, EPlOGLG00000023920, EPlOGLG00000023925, EPlOGLG00000023927,
EPlOGLG00000023931, EPlOGLG00000023936, EPlOGLG00000023937, EPlOGLG00000023940, EPlOGLG00000023942, EPlOGLG00000023947, EPlOGLG00000023950, EPlOGLG00000023954, EPlOGLG00000023955, EPlOGLG00000023957, EPlOGLG00000023959, EPlOGLG00000023960, EPlOGLG00000023966, EPlOGLG00000023967, EPlOGLG00000023970, EPlOGLG00000023971, EPlOGLG00000023975, EPlOGLG00000023988, EPlOGLG00000023990, EPlOGLG00000023992, EPlOGLG00000023995, EPlOGLG00000023996, EPlOGLG00000023997, EPlOGLG00000024001, EPlOGLG00000024003,
EPlOGLG00000024007, EPlOGLG00000024009, EPlOGLG00000024010, EPlOGLG00000024012, EPlOGLG00000024019, EPlOGLG00000024020, EPlOGLG00000024050, EPlOGLG00000024061, EPlOGLG00000024067, EPlOGLG00000024089, EPlOGLG00000024091, EPlOGLG00000024139, EPlOGLG00000024140, EPlOGLG00000024163, EPlOGLG00000024164, EPlOGLG00000024177, EPlOGLG00000024179, EPlOGLG00000024181, EPlOGLG00000024200, EPlOGLG00000024208, EPlOGLG00000024230, EPlOGLG00000024253, EPlOGLG00000024261, EPlOGLG00000024264, EPlOGLG00000024275,
EPlOGLG00000024277, EPlOGLG00000024283, EPlOGLG00000024288, EPlOGLG00000024290, EPlOGLG00000024318, EPlOGLG00000024319, EPlOGLG00000024320, EPlOGLG00000024329, EPlOGLG00000024348, EPlOGLG00000024349, EPlOGLG00000024355, EPlOGLG00000024365, EPlOGLG00000024376, EPlOGLG00000024395, EPlOGLG00000024413, EPlOGLG00000024416, EPlOGLG00000024417, EPlOGLG00000024418, EPlOGLG00000024419, EPlOGLG00000024421, EPlOGLG00000024432, EPlOGLG00000024435, EPlOGLG00000024436, EPlOGLG00000024440, EPlOGLG00000024443,
EPlOGLG00000024445, EPlOGLG00000024447, EPlOGLG00000024455, EPlOGLG00000024461, EPlOGLG00000024462, EPlOGLG00000024466, EPlOGLG00000024468, EPlOGLG00000024476, EPlOGLG00000024478, EPlOGLG00000024481, EPlOGLG00000024496, EPlOGLG00000024501, EPlOGLG00000024503, EPlOGLG00000024507, EPlOGLG00000024514, EPlOGLG00000024515, EPlOGLG00000024529, EPlOGLG00000024544, EPlOGLG00000024554, EPlOGLG00000024557, EPlOGLG00000024559, EPlOGLG00000024565, EPlOGLG00000024571, EPlOGLG00000024576, EPlOGLG00000024583,
EPlOGLG00000024589, EPlOGLG00000024591, EPlOGLG00000024592, EPlOGLG00000024593, EPlOGLG00000024596, EPlOGLG00000024601, EPlOGLG00000024607, EPlOGLG00000024609, EPlOGLG00000024616, EPlOGLG00000024619, EPlOGLG00000024620, EPlOGLG00000024626, EPlOGLG00000024654, EPlOGLG00000024701, EPlOGLG00000024705, EPlOGLG00000024731, EPlOGLG00000024739, EPlOGLG00000024742, EPlOGLG00000024762, EPlOGLG00000024773, EPlOGLG00000024778, EPlOGLG00000024783, EPlOGLG00000024801, EPlOGLG00000024840, EPlOGLG00000024847,
EPlOGLG00000024874, EPlOGLG00000024906, EPlOGLG00000024917, EPlOGLG00000024921, EPlOGLG00000024939, EPlOGLG00000024947, EPlOGLG00000024952, EPlOGLG00000024954, EPlOGLG00000024955, EPlOGLG00000024959, EPlOGLG00000024960, EPlOGLG00000024980, EPlOGLG00000024982, EPlOGLG00000024983, EPlOGLG00000024984, EPlOGLG00000025010, EPlOGLG00000025014, EPlOGLG00000025015, EPlOGLG00000025021, EPlOGLG00000025023, EPlOGLG00000025041, EPlOGLG00000025042, EPlOGLG00000025070, EPlOGLG00000025084, EPlOGLG00000025094,
EPlOGLG00000025111, EPlOGLG00000025119, EPlOGLG00000025121, EPlOGLG00000025136, EPlOGLG00000025143, EPlOGLG00000025150, EPlOGLG00000025152, EPlOGLG00000025167, EPlOGLG00000025178, EPlOGLG00000025189, EPlOGLG00000025208, EPlOGLG00000025215, EPlOGLG00000025219, EPlOGLG00000025237, EPlOGLG00000025248, EPlOGLG00000025255, EPlOGLG00000025256, EPlOGLG00000025266, EPlOGLG00000025267, EPlOGLG00000025268, EPlOGLG00000025269, EPlOGLG00000025272, EPlOGLG00000025273, EPlOGLG00000025274, EPlOGLG00000025275,
EPlOGLG00000025278, EPlOGLG00000025280, EPlOGLG00000025287, EPlOGLG00000025306, EPlOGLG00000025316, EPlOGLG00000025325, EPlOGLG00000025336, EPlOGLG00000025338, EPlOGLG00000025340, EPlOGLG00000025348, EPlOGLG00000025365, EPlOGLG00000025366, EPlOGLG00000025367, EPlOGLG00000025368, EPlOGLG00000025370, EPlOGLG00000025372, EPlOGLG00000025373, EPlOGLG00000025374, EPlOGLG00000025375, EPlOGLG00000025379, EPlOGLG00000025381, EPlOGLG00000025383, EPlOGLG00000025386, EPlOGLG00000025388, EPlOGLG00000025397,
EPlOGLG00000025401, EPlOGLG00000025402, EPlOGLG00000025417, EPlOGLG00000025424, EPlOGLG00000025425, EPlOGLG00000025428, EPlOGLG00000025429, EPlOGLG00000025430, EPlOGLG00000025431, EPlOGLG00000025432, EPlOGLG00000025435, EPlOGLG00000025438, EPlOGLG00000025440, EPlOGLG00000025441, EPlOGLG00000025442, EPlOGLG00000025446, EPlOGLG00000025447, EPlOGLG00000025449, EPlOGLG00000025450, EPlOGLG00000025451, EPlOGLG00000025452, EPlOGLG00000025454, EPlOGLG00000025457, EPlOGLG00000025461, EPlOGLG00000025463
